Protein lipoylation via exogenous pathway in Aspergillus mulundensis

Class: Protein modification. Proteins placed by automatic annotation (unreviewed entries).

Other members. Genes: DSM5745_10808 (A0A3D8QFC7)
